Regulon: Thhalv10014032m.g targets
Species: Eutrema salsugineum
Database: PlantRegMap
Method: promoter motif matches that lie in conserved elements or pass the FunTFBS conservation filter

Targets with a functional binding site (FunTFBS) (60):
Thhalv10000110m.g, Thhalv10001548m.g, Thhalv10001932m.g, Thhalv10002185m.g, Thhalv10003609m.g, Thhalv10004055m.g, Thhalv10004902m.g, Thhalv10004930m.g, Thhalv10004971m.g, Thhalv10004994m.g, Thhalv10005164m.g, Thhalv10006291m.g, Thhalv10006564m.g, Thhalv10008115m.g, Thhalv10008371m.g, Thhalv10008830m.g, Thhalv10009054m.g, Thhalv10009070m.g, Thhalv10010078m.g, Thhalv10010255m.g, Thhalv10010473m.g, Thhalv10010507m.g, Thhalv10010836m.g, Thhalv10011418m.g, Thhalv10012460m.g,
Thhalv10012493m.g, Thhalv10012705m.g, Thhalv10013042m.g, Thhalv10013102m.g, Thhalv10013973m.g, Thhalv10013996m.g, Thhalv10014066m.g, Thhalv10015042m.g, Thhalv10015252m.g, Thhalv10015764m.g, Thhalv10016066m.g, Thhalv10016135m.g, Thhalv10016322m.g, Thhalv10016604m.g, Thhalv10016667m.g, Thhalv10016713m.g, Thhalv10016805m.g, Thhalv10017165m.g, Thhalv10017199m.g, Thhalv10017331m.g, Thhalv10017711m.g, Thhalv10019130m.g, Thhalv10020702m.g, Thhalv10020755m.g, Thhalv10021070m.g,
Thhalv10022203m.g, Thhalv10022278m.g, Thhalv10022339m.g, Thhalv10022844m.g, Thhalv10023657m.g, Thhalv10025076m.g, Thhalv10025240m.g, Thhalv10025914m.g, Thhalv10027401m.g, Thhalv10028917m.g

Targets with a motif in a conserved element (219):
Thhalv10026821m.g, Thhalv10027971m.g, Thhalv10020292m.g, Thhalv10027236m.g, Thhalv10020557m.g, Thhalv10008049m.g, Thhalv10022704m.g, Thhalv10025677m.g, Thhalv10020729m.g, Thhalv10014647m.g, Thhalv10016416m.g, Thhalv10010779m.g, Thhalv10024275m.g, Thhalv10019864m.g, Thhalv10025671m.g, Thhalv10028914m.g, Thhalv10010055m.g, Thhalv10006729m.g, Thhalv10008506m.g, Thhalv10016913m.g, Thhalv10028941m.g, Thhalv10001946m.g, Thhalv10004205m.g, Thhalv10028541m.g, Thhalv10005948m.g,
Thhalv10011262m.g, Thhalv10027557m.g, Thhalv10005074m.g, Thhalv10026401m.g, Thhalv10013531m.g, Thhalv10010716m.g, Thhalv10028392m.g, Thhalv10028153m.g, Thhalv10022246m.g, Thhalv10014612m.g, Thhalv10023402m.g, Thhalv10018834m.g, Thhalv10016763m.g, Thhalv10027600m.g, Thhalv10001003m.g, Thhalv10026806m.g, Thhalv10014588m.g, Thhalv10025457m.g, Thhalv10014640m.g, Thhalv10004282m.g, Thhalv10024535m.g, Thhalv10011970m.g, Thhalv10017824m.g, Thhalv10004112m.g, Thhalv10010281m.g,
Thhalv10015844m.g, Thhalv10001226m.g, Thhalv10009403m.g, Thhalv10016426m.g, Thhalv10010225m.g, Thhalv10009921m.g, Thhalv10006023m.g, Thhalv10014107m.g, Thhalv10001029m.g, Thhalv10018998m.g, Thhalv10007940m.g, Thhalv10010341m.g, Thhalv10009985m.g, Thhalv10020891m.g, Thhalv10018240m.g, Thhalv10019694m.g, Thhalv10016977m.g, Thhalv10016495m.g, Thhalv10001155m.g, Thhalv10016504m.g, Thhalv10004022m.g, Thhalv10025849m.g, Thhalv10026434m.g, Thhalv10027118m.g, Thhalv10013227m.g,
Thhalv10008744m.g, Thhalv10013795m.g, Thhalv10000635m.g, Thhalv10013880m.g, Thhalv10025252m.g, Thhalv10029064m.g, Thhalv10017623m.g, Thhalv10027701m.g, Thhalv10019632m.g, Thhalv10026259m.g, Thhalv10012710m.g, Thhalv10021362m.g, Thhalv10017434m.g, Thhalv10025351m.g, Thhalv10020453m.g, Thhalv10019902m.g, Thhalv10008757m.g, Thhalv10019226m.g, Thhalv10024809m.g, Thhalv10010014m.g, Thhalv10001587m.g, Thhalv10018207m.g, Thhalv10016982m.g, Thhalv10020566m.g, Thhalv10010148m.g,
Thhalv10018107m.g, Thhalv10011735m.g, Thhalv10011305m.g, Thhalv10000332m.g, Thhalv10005697m.g, Thhalv10005073m.g, Thhalv10013735m.g, Thhalv10010011m.g, Thhalv10005154m.g, Thhalv10014075m.g, Thhalv10018445m.g, Thhalv10008548m.g, Thhalv10010297m.g, Thhalv10013691m.g, Thhalv10027274m.g, Thhalv10007264m.g, Thhalv10017925m.g, Thhalv10020498m.g, Thhalv10004414m.g, Thhalv10004404m.g, Thhalv10015291m.g, Thhalv10016687m.g, Thhalv10011537m.g, Thhalv10028905m.g, Thhalv10014685m.g,
Thhalv10001305m.g, Thhalv10011142m.g, Thhalv10009880m.g, Thhalv10008980m.g, Thhalv10011122m.g, Thhalv10004562m.g, Thhalv10014026m.g, Thhalv10024289m.g, Thhalv10003621m.g, Thhalv10006183m.g, Thhalv10024763m.g, Thhalv10014255m.g, Thhalv10010715m.g, Thhalv10018737m.g, Thhalv10011410m.g, Thhalv10027809m.g, Thhalv10008247m.g, Thhalv10000218m.g, Thhalv10004698m.g, Thhalv10025836m.g, Thhalv10018010m.g, Thhalv10013910m.g, Thhalv10025930m.g, Thhalv10026865m.g, Thhalv10018568m.g,
Thhalv10023032m.g, Thhalv10010412m.g, Thhalv10029433m.g, Thhalv10026157m.g, Thhalv10024552m.g, Thhalv10007004m.g, Thhalv10024904m.g, Thhalv10022058m.g, Thhalv10000230m.g, Thhalv10008146m.g, Thhalv10020103m.g, Thhalv10012833m.g, Thhalv10004084m.g, Thhalv10017759m.g, Thhalv10021940m.g, Thhalv10017490m.g, Thhalv10025403m.g, Thhalv10004143m.g, Thhalv10021301m.g, Thhalv10027432m.g, Thhalv10021243m.g, Thhalv10007992m.g, Thhalv10021383m.g, Thhalv10020789m.g, Thhalv10007737m.g,
Thhalv10020534m.g, Thhalv10000152m.g, Thhalv10013308m.g, Thhalv10023716m.g, Thhalv10014534m.g, Thhalv10002777m.g, Thhalv10001596m.g, Thhalv10028480m.g, Thhalv10018438m.g, Thhalv10000101m.g, Thhalv10022608m.g, Thhalv10013757m.g, Thhalv10014012m.g, Thhalv10026256m.g, Thhalv10012953m.g, Thhalv10006266m.g, Thhalv10011239m.g, Thhalv10018888m.g, Thhalv10026959m.g, Thhalv10024539m.g, Thhalv10017144m.g, Thhalv10016894m.g, Thhalv10027943m.g, Thhalv10008603m.g, Thhalv10010381m.g,
Thhalv10021151m.g, Thhalv10012974m.g, Thhalv10020751m.g, Thhalv10007724m.g, Thhalv10017019m.g, Thhalv10014308m.g, Thhalv10027406m.g, Thhalv10005580m.g, Thhalv10013222m.g, Thhalv10022084m.g, Thhalv10010327m.g, Thhalv10004786m.g, Thhalv10019361m.g, Thhalv10027420m.g, Thhalv10020579m.g, Thhalv10006505m.g, Thhalv10017560m.g, Thhalv10011679m.g, Thhalv10011503m.g
